Amino acid metabolism > degradation > branched-chain amino acid > leucine > hydroxymethylglutaryl-CoA lyase
Miscanthus sinensis, MapMan bin assignment (PLAZA 5.0)

Identifier: 4.2.7.5.2
Parent bin: Amino acid metabolism > degradation > branched-chain amino acid > leucine

Genes assigned to this bin (2):
- Misin06G107000
- Misin10G029900
